AMP biosynthesis via de novo pathway in Salmonella enterica subsp. arizonae serovar 62:z4,z23:-

Class: Purine metabolism. Proteins placed by automatic annotation (unreviewed entries).

Sub-pathway: AMP from IMP
Step 2 of 2: adenylosuccinate lyase (EC 4.3.2.2). Genes: SARI_01758 (A9MG82)
  N(6)-(1,2-dicarboxyethyl)-AMP = fumarate + AMP [RHEA:16853]
  (2S)-2-[5-amino-1-(5-phospho-beta-D-ribosyl)imidazole-4-carboxamido]succinate = 5-amino-1-(5-phospho-beta-D-ribosyl)imidazole-4-carboxamide + fumarate [RHEA:23920]
